Pathway: Phenylalanine metabolism - Ochrobactrum sp. MT180101
KEGG pathway ocr00360
Organism: Ochrobactrum sp. MT180101 (Prokaryotes > Bacteria > Alphaproteobacteria > Ochrobactrum)
Projected from a reference pathway through KEGG orthologs, so not all of it need apply to this organism.
Class: Metabolism > Amino acid metabolism

Reactions
trans-Cinnamate => cis-3-(3-Carboxyethenyl)-3,5-cyclohexadiene-1,2-diol. trans-Cinnamate + Oxygen + NADH + H+ <=> cis-3-(3-Carboxyethenyl)-3,5-cyclohexadiene-1,2-diol + NAD+ (R06783, EC 1.14.12.19). Catalysed by 3-phenylpropionate/trans-cinnamate dioxygenase ferredoxin reductase component: HGK82_21800.
5-Carboxy-2-pentenoyl-CoA => (3S)-3-Hydroxyadipyl-CoA. 5-Carboxy-2-pentenoyl-CoA + H2O <=> (3S)-3-Hydroxyadipyl-CoA (R06942, EC 4.2.1.17). Catalysed by enoyl-CoA hydratase: HGK82_12405.
(3S)-3-Hydroxyadipyl-CoA => 3-Oxoadipyl-CoA. (3S)-3-Hydroxyadipyl-CoA + NAD+ <=> 3-Oxoadipyl-CoA + NADH + H+ (R06941, EC 1.1.1.157). Catalysed by 3-hydroxybutyryl-CoA dehydrogenase: HGK82_11015.
Phenylpropanoate => cis-3-(Carboxy-ethyl)-3,5-cyclo-hexadiene-1,2-diol. Phenylpropanoate + Oxygen + NADH + H+ <=> cis-3-(Carboxy-ethyl)-3,5-cyclo-hexadiene-1,2-diol + NAD+ (R06782, EC 1.14.12.19). Catalysed by 3-phenylpropionate/trans-cinnamate dioxygenase ferredoxin reductase component: HGK82_21800.
Phenylpyruvate <=> L-Phenylalanine. L-Phenylalanine + 2-Oxoglutarate <=> Phenylpyruvate + L-Glutamate (R00694, EC 2.6.1.1, 2.6.1.9). Catalysed by aspartate aminotransferase: HGK82_08075, HGK82_22880; histidinol-phosphate aminotransferase: HGK82_02865, HGK82_11115, HGK82_20355.
D-Phenylalanine => Phenylpyruvate. D-Phenylalanine + H2O + Quinone <=> Phenylpyruvate + Ammonia + Hydroquinone (R01374, EC 1.4.5.1). Catalysed by D-amino-acid dehydrogenase: HGK82_08815, HGK82_13515.
D-Phenylalanine <=> Phenylpyruvate. D-Phenylalanine + 2-Oxoglutarate <=> Phenylpyruvate + D-Glutamate (R01582, EC 2.6.1.21). Catalysed by D-alanine transaminase: HGK82_08900, HGK82_20290, HGK82_24590.
2-Phenylacetamide => Phenylacetic acid. 2-Phenylacetamide + H2O <=> Phenylacetic acid + Ammonia (R02540, EC 3.5.1.4). Catalysed by amidase: HGK82_14410, HGK82_19030.
L-Phenylalanine => N-Acetyl-L-phenylalanine. Acetyl-CoA + L-Phenylalanine <=> CoA + N-Acetyl-L-phenylalanine (R00693, EC 2.3.1.53). Catalysed by L-phenylalanine/L-methionine N-acetyltransferase: HGK82_04865.
Phenethylamine <=> Phenylacetaldehyde. Phenethylamine + Oxygen + H2O <=> Phenylacetaldehyde + Ammonia + Hydrogen peroxide (R02613, EC 1.4.3.4). Catalysed by monoamine oxidase: HGK82_24620.
